spermine biosynthesis

Organism: Brassica rapa FPsc
Source: Brapa_fpscCyc enzyme list, placed on PMN pathways by enzyme name (computationally predicted pathway/genome database)

Reaction steps:
1. S-adenosyl-L-methionine + H+ => S-adenosyl 3-(methylsulfanyl)propylamine + CO2 (EC 4.1.1.50; SAMDECARB-RXN)
   enzyme: S-adenosylmethionine decarboxylase, encoded by Brara.E03578, Brara.C00859, Brara.C00700, Brara.B00795, Brara.C02987, Brara.A03903, Brara.J01921, Brara.J01690
2. spermidine + S-adenosyl 3-(methylsulfanyl)propylamine => H+ + spermine + S-methyl-5'-thioadenosine (EC 2.5.1.22; SPERMINE-SYNTHASE-RXN)
   enzyme: spermine synthase, encoded by Brara.J00820, Brara.B01473, Brara.B00829, Brara.J01631

Genes (12): Brara.E03578, Brara.C00859, Brara.C00700, Brara.B00795, Brara.C02987, Brara.A03903, Brara.J01921, Brara.J01690, Brara.J00820, Brara.B01473, Brara.B00829, Brara.J01631

Identifier: ARGSPECAT-PWY
Pathway class: Amide, Amidine, Amine, and Polyamine Biosynthesis
Part of: superpathway of polyamine biosynthesis
Linked pathways: spermine -> β-alanine biosynthesis; S-adenosyl-L-methionine -> S-adenosyl-L-methionine biosynthesis; spermidine -> spermidine biosynthesis I
Evidence in the reference record: experimental
References: PMID 3157043, 9573363

Summary (from the reference record of this pathway):
General Information: The polyamines (the most common of which are putrescine, spermidine and spermine) are a group of positively charged organic polycations that are involved in many biological processes, including binding to nucleic acids, stabilizing membranes, and stimulating several enzymes. In plants, polyamines have been involved in senescence and morphogenesis [PMID 11537482]. Their specific molecular functions in vivo are however not yet fully understood. putrescine and spermidine are found in all life forms, and spermine is found mostly in eukaryotes. spermine is formed by the addition of a propylamine moiety to spermidine, catalyzed by an aminopropyltransferase termed spermine synthase. The propylamine group is transferred from S-adenosyl 3-(methylthio)propylamine, which is produced by the action of the pyruvoyl-containing enzyme adenosylmethionine decarboxylase. The other product of the aminopropyltransferase reaction is S-methyl-5'-thioadenosine (MTA), which is recycled back to L-methionine.
